# Tyrosine metabolism - Priestia aryabhattai
KEGG pathway parh00350
Organism: Priestia aryabhattai (Prokaryotes > Bacteria > Bacilli > Priestia)
The steps and any description are KEGG's general ones. This genome's genes are matched to them by orthology.
Only part of this genome's gene assignments is listed here.
Class: Metabolism > Amino acid metabolism

Tyrosine degradation, tyrosine => homogentisate (module M00044, complete in this genome):
Step 1: L-Tyrosine <=> 3-(4-Hydroxyphenyl)pyruvate. L-Tyrosine + 2-Oxoglutarate <=> 3-(4-Hydroxyphenyl)pyruvate + L-Glutamate (R00734, EC 2.6.1.57). Catalysed by aromatic-amino-acid transaminase: I5S86_08545.
Step 2: 3-(4-Hydroxyphenyl)pyruvate => Homogentisate. 3-(4-Hydroxyphenyl)pyruvate + Oxygen <=> Homogentisate + CO2 (R02521, EC 1.13.11.27). Catalysed by 4-hydroxyphenylpyruvate dioxygenase: hppD (I5S86_13165).
Step 3: Homogentisate => 4-Maleylacetoacetate. Homogentisate + Oxygen <=> 4-Maleylacetoacetate (R02519, EC 1.13.11.5). Catalysed by homogentisate 1,2-dioxygenase: I5S86_05005.
Step 4: 4-Maleylacetoacetate <=> 4-Fumarylacetoacetate (R03181, EC 5.2.1.2). Catalysed by maleylacetoacetate isomerase: maiA (I5S86_05015).
Step 5: 4-Fumarylacetoacetate => Acetoacetate + Fumarate. Acetoacetate + Fumarate <=> 4-Fumarylacetoacetate + H2O (R01364, EC 3.7.1.2). Catalysed by fumarylacetoacetase: fahA (I5S86_05010).

Further reactions:
5-Carboxymethyl-2-hydroxymuconate <=> 5-Carboxy-2-oxohept-3-enedioate (R04379, EC 5.3.3.10). Catalysed by 5-carboxymethyl-2-hydroxymuconate isomerase: I5S86_22220.
3,4-Dihydroxy-L-phenylalanine => Dopamine. 3,4-Dihydroxy-L-phenylalanine <=> Dopamine + CO2 (R02080, EC 4.1.1.28). Catalysed by aromatic-L-amino-acid/L-tryptophan decarboxylase: I5S86_12580.
L-Tyrosine => Tyramine. L-Tyrosine <=> Tyramine + CO2 (R00736, EC 4.1.1.28). Catalysed by aromatic-L-amino-acid/L-tryptophan decarboxylase: I5S86_12580.
Tyramine => 4-Hydroxyphenylacetaldehyde. Tyramine + H2O + Oxygen <=> 4-Hydroxyphenylacetaldehyde + Ammonia + Hydrogen peroxide (R02382, EC 1.4.3.4). Catalysed by monoamine oxidase: I5S86_03300.
2,5-Dihydroxybenzoate => Maleylpyruvate. 2,5-Dihydroxybenzoate + Oxygen <=> Maleylpyruvate (R02656, EC 1.13.11.4). Catalysed by gentisate 1,2-dioxygenase: I5S86_00550.
Succinate semialdehyde => Succinate. Succinate semialdehyde + NAD+ + H2O <=> Succinate + NADH + H+ (R00713, EC 1.2.1.16). Catalysed by succinate-semialdehyde dehydrogenase / glutarate-semialdehyde dehydrogenase: gabD (I5S86_27835).
Succinate semialdehyde => Succinate. Succinate semialdehyde + NADP+ + H2O <=> Succinate + NADPH + H+ (R00714, EC 1.2.1.16, 1.2.1.79). Catalysed by succinate-semialdehyde dehydrogenase / glutarate-semialdehyde dehydrogenase: gabD.
Dopamine => 3,4-Dihydroxyphenylacetaldehyde. Dopamine + H2O + Oxygen <=> 3,4-Dihydroxyphenylacetaldehyde + Ammonia + Hydrogen peroxide (R04300, EC 1.4.3.4). Catalysed by monoamine oxidase: I5S86_03300.
3-Methoxytyramine => 3-Methoxy-4-hydroxyphenylacetaldehyde. 3-Methoxytyramine + H2O + Oxygen <=> 3-Methoxy-4-hydroxyphenylacetaldehyde + Hydrogen peroxide + Ammonia (R04890, EC 1.4.3.4). Catalysed by monoamine oxidase: I5S86_03300.
L-Noradrenaline => 3,4-Dihydroxymandelaldehyde. L-Noradrenaline + H2O + Oxygen <=> 3,4-Dihydroxymandelaldehyde + Ammonia + Hydrogen peroxide (R02532, EC 1.4.3.4). Catalysed by monoamine oxidase: I5S86_03300.
L-Normetanephrine => 3-Methoxy-4-hydroxyphenylglycolaldehyde. L-Normetanephrine + H2O + Oxygen <=> 3-Methoxy-4-hydroxyphenylglycolaldehyde + Ammonia + Hydrogen peroxide (R04893, EC 1.4.3.4). Catalysed by monoamine oxidase: I5S86_03300.
L-Adrenaline => 3,4-Dihydroxymandelaldehyde. L-Adrenaline + H2O + Oxygen <=> 3,4-Dihydroxymandelaldehyde + Methylamine + Hydrogen peroxide (R02919, EC 1.4.3.4). Catalysed by monoamine oxidase: I5S86_03300.
L-Metanephrine => 3-Methoxy-4-hydroxyphenylglycolaldehyde. L-Metanephrine + H2O + Oxygen <=> 3-Methoxy-4-hydroxyphenylglycolaldehyde + Hydrogen peroxide + Methylamine (R04894, EC 1.4.3.4). Catalysed by monoamine oxidase: I5S86_03300.
3,4-Dihydroxyphenylethyleneglycol <=> 3,4-Dihydroxymandelaldehyde. 3,4-Dihydroxyphenylethyleneglycol + NAD+ <=> 3,4-Dihydroxymandelaldehyde + NADH + H+ (R04880, EC 1.1.1.1). Catalysed by alcohol dehydrogenase, propanol-preferring: adhP (I5S86_11730).

Modules complete in this genome:
Tyrosine degradation, tyrosine => homogentisate (M00044)
